Organism: Ostreococcus lucimarinus
Source: MapMan bin assignment (Mercator4 X4, Ensembl Plants 39)

Topoisomerase component (1):
OSTLU_32265

MapMan bin: Chromatin organisation > histone modifications > histone arginine methylation > TDRD3-TOP3B methyl-arginine reader complex
Identifier: 12.3.4.3
Parent bin: Chromatin organisation > histone modifications > histone arginine methylation
Child terms with annotated genes: Chromatin organisation > histone modifications > histone arginine methylation > TDRD3-TOP3B methyl-arginine reader complex > TOP3b topoisomerase component (1)
